Organism: Vibrio toranzoniae. Proteins placed by automatic annotation (unreviewed entries).

Sub-pathway: CTP from cytidine
Step 1 of 3: uridine/cytidine kinase (EC 2.7.1.48). Genes: udk (APQ14_03240, A0A109DAD1)
  uridine + ATP = UMP + ADP + H(+) [RHEA:16825]
  cytidine + ATP = CMP + ADP + H(+) [RHEA:24674]

Pathway: CTP biosynthesis via salvage pathway (pyrimidine metabolism) in Vibrio toranzoniae.
